Carbohydrates and related molecules in Pseudomonas balearica DSM 6083 DSM6083 SP1402
Subsystem of EMBL GEMs Pseudomonas balearica DSM 6083 DSM6083 SP1402, a genome-scale metabolic model of Pseudomonas balearica DSM 6083 DSM6083 SP1402. It holds 4 reactions and 2 genes.
The model file names no subsystems; reactions are grouped by the subsystem or pathway that their identifiers have in BiGG, VMH, KEGG or MetaCyc, so a group may be only a fragment of its pathway.

1. Glyoxalate carboligase, EC 4.1.1.47
   2 Glyoxylate + H+ -> CO2 + 2 Hydroxy 3 oxopropanoate  (cytosol)

2. 2 hydroxy 3 oxopropionate reductase  NAD, EC 1.1.1, 1.1.1.60
   (R)-Glycerate + Nicotinamide adenine dinucleotide <-> H+ + Nicotinamide adenine dinucleotide - reduced + 2 Hydroxy 3 oxopropanoate  (cytosol)
   Genes: CL52_RS14215 [WP_043221416_1]

3. Maltodextrin glucosidase  dextrin
   2 H2O + Dextrin -> 2 D-Glucose  (cytosol)
   Genes: CL52_RS16485 [WP_043221866_1]

4. Succinate dehydrogenase
   Flavin adenine dinucleotide reduced [cytosol] + 2 H+ [extracellular space] + Menaquinone 7 [cytosol] -> Flavin adenine dinucleotide oxidized [cytosol] + 2 H+ [cytosol] + Menaquinol 7 [cytosol]